Arginine and proline metabolism in Hallella seregens ATCC 51272
Subsystem of 1336250.3 (emmamglass/ProbioticsAndWomensHealth), a genome-scale metabolic model of Hallella seregens ATCC 51272. It holds 22 reactions and 19 genes.
The model file names no subsystems; reactions are grouped by the subsystem or pathway that their identifiers have in BiGG, VMH, KEGG or MetaCyc, so a group may be only a fragment of its pathway.
The model names genes by KEGG entries, such as pdt:Prede_0026. These are probably homologs, not this organism's own genes.

reaction | equation | compartment | EC | gene rule | PMID
ARGDC | L-Arginine + H+ ⇌ Agmatine + CO2 | cytosol | 4.1.1.19 | pdt:Prede_0026 | -
AGMATINE-DEIMINASE-RXN | H2O + Agmatine → N-Carbamoylputrescine + NH3 | cytosol | 3.5.3.12 | bhf:C3V43_03630 | -
N-Carbamoylputrescine amidohydrolase | N-Carbamoylputrescine + H2O + 2 H+ → CO2 + NH3 + Putrescine | cytosol | 3.5.1.53 | pdt:Prede_1567 | -
Acetyl-Coa:Putrescine N-Acetyltransferase | Putrescine + Acetyl-CoA → N-Acetylputrescine + CoA + H+ | cytosol | 2.3.1.57 | pdt:Prede_0637 | -
4-(Glutamylamino)butanoate amidohydrolase | gamma-Glutamyl-GABA + H2O ⇌ GABA + L-Glutamate | cytosol | 3.5.1.94 | pstw:DSJ_15840 | -
L-erythro-4-Hydroxyglutamate:2-oxoglutarate aminotransferase | (2S,4R)-2-amino-4-hydroxypentanedioate + 2-Oxoglutarate ⇌ (2R)-2-hydroxy-4-oxopentanedioate + L-Glutamate | cytosol | 2.6.1.1, 2.6.1.23 | pho:PH0771 or pdt:Prede_0298 or pdt:Prede_0536 | -
2-N-acetyl-L-ornithine:2-oxoglutarate 5-aminotransferase | N-Acetylornithine + 2-Oxoglutarate ⇌ L-Glutamate + 2-Acetamido-5-oxopentanoate | cytosol | 2.6.1.11 | pdt:Prede_0156 | -
ATP-L-glutamate 5-phosphotransferase | ATP + L-Glutamate ⇌ ADP + L-Glutamyl 5-phosphate | cytosol | 2.7.2.11 | pdt:Prede_0151 | -
Glutamate-5-Semialdehyde Dehydrogenase, Glyoxysome | NADPH + H+ + L-Glutamyl 5-phosphate → NADP + Phosphate + L-Glutamate5-semialdehyde | cytosol | 1.2.1.41 | pdt:Prede_0150 | -
N-Acetyl-G-Glutamyl-Phosphate Reductase, Irreversible, Mitochondrial | n-acetylglutamyl-phosphate + NADPH + H+ ⇌ 2-Acetamido-5-oxopentanoate + NADP + Phosphate | cytosol | 1.2.1.38 | pdt:Prede_0157 | -
Creatinine amidohydrolase | Creatinine + H2O ⇌ Creatine | cytosol | 3.5.2.10 | pdt:Prede_1041 | -
carbamoyl-phosphate:N2-succinyl-L-ornithine carbamoyltransferase | N2-Succinyl-L-ornithine + Carbamoylphosphate → N-Succinyl-L-citrulline + Phosphate + H+ | cytosol | 2.1.3.11 | pdt:Prede_0149 | -
1-pyrroline-5-carboxylate reductase | L-Proline + NADP ⇌ 1-Pyrroline-5-carboxylate + NADPH + 2 H+ | cytosol | 1.5.1.2 | pdt:Prede_0154 | -
1-pyrroline-5-carboxylate reductase | NAD + L-Proline ⇌ NADH + 2 H+ + 1-Pyrroline-5-carboxylate | cytosol | 1.5.1.2 | pdt:Prede_0154 | -
HPROa | trans-4-Hydroxy-L-proline + NAD ⇌ 3-Hydroxy-L-1-pyrroline-5-carboxylate + NADH + 2 H+ | cytosol | 1.5.1.2 | pdt:Prede_0154 | -
L-hydroxyproline dehydrogenase (NADP) | NADP + trans-4-Hydroxy-L-proline ⇌ NADPH + 2 H+ + 3-Hydroxy-L-1-pyrroline-5-carboxylate | cytosol | 1.5.1.2 | pdt:Prede_0154 | -
N-acetyl-L-citrulline amidohydrolase | N-Acetyl-L-citrulline + H2O ⇌ Citrulline + Acetate | cytosol | 3.5.1.16 | pdt:Prede_0115 | -
2-N-acetyl-L-ornithine amidohydrolase | H2O + N-Acetylornithine ⇌ Ornithine + Acetate | cytosol | 3.5.1.14, 3.5.1.16 | pdt:Prede_0115 | -
ACETYLGLUTKIN-RXN | N-Acetyl-L-glutamate + ATP ⇌ ADP + n-acetylglutamyl-phosphate | cytosol | 2.7.2.8 | pdt:Prede_0025 | -
4-Guanidinobutanamide amidohydrolase | 4-Guanidinobutanamide + H2O → 4-Guanidinobutanoate + NH3 | cytosol | 3.5.1.4 | lagg:B0E33_10030 | -
carboxyspermidine carboxy-lyase (spermidine-forming) | (2S)-2-amino-5-[(3-aminopropyl)amino]pentanoate + H+ → Spermidine + CO2 | cytosol | 4.1.1.-, 4.1.1.96 | pdt:Prede_0416 | -
carboxynorspermidine carboxy-lyase (norspermidine-forming) | (2S)-2-amino-4-[(3-aminopropyl)amino]butanoate + H+ → Bis(3-aminopropyl)amine + CO2 | cytosol | 4.1.1.-, 4.1.1.96 | pdt:Prede_0416 | -